Glycolysis in Botrimarina hoheduenensis

Class: Carbohydrate degradation. Proteins placed by automatic annotation (unreviewed entries).

Sub-pathway: D-glyceraldehyde 3-phosphate and glycerone phosphate from D-glucose
Step 2 of 4: glucose-6-phosphate isomerase (EC 5.3.1.9). Genes: pgi (Pla111_29890, A0A5C5VVR8)
  alpha-D-glucose 6-phosphate = beta-D-fructose 6-phosphate [RHEA:11816]
Step 3 of 4: diphosphate--fructose-6-phosphate 1-phosphotransferase (EC 2.7.1.90). Genes: pfkA (Pla111_32220, A0A5C5VQD3)
  beta-D-fructose 6-phosphate + diphosphate = beta-D-fructose 1,6-bisphosphate + phosphate + H(+) [RHEA:13613]
Step 3 of 4: 6-phosphofructokinase (EC 2.7.1.11). Genes: pfkA1 (Pla111_13600, A0A5C5WAM8)
  beta-D-fructose 6-phosphate + ATP = beta-D-fructose 1,6-bisphosphate + ADP + H(+) [RHEA:16109]
Step 3 of 4: 6-phosphofructokinase (EC 2.7.1.11); diphosphate--fructose-6-phosphate 1-phosphotransferase (EC 2.7.1.90). Genes: pfp (Pla111_11300, A0A5C5W9G7)
  beta-D-fructose 6-phosphate + ATP = beta-D-fructose 1,6-bisphosphate + ADP + H(+) [RHEA:16109]
  beta-D-fructose 6-phosphate + diphosphate = beta-D-fructose 1,6-bisphosphate + phosphate + H(+) [RHEA:13613]
Step 4 of 4: fructose-bisphosphate aldolase (EC 4.1.2.13). Genes: fda (Pla111_16680, A0A5C5WAF1)
  beta-D-fructose 1,6-bisphosphate = D-glyceraldehyde 3-phosphate + dihydroxyacetone phosphate [RHEA:14729]

Sub-pathway: D-glyceraldehyde 3-phosphate from glycerone phosphate
Step 1 of 1: triose-phosphate isomerase (EC 5.3.1.1). Genes: tpiA (Pla111_13770, A0A5C5WB65)
  D-glyceraldehyde 3-phosphate = dihydroxyacetone phosphate [RHEA:18585]

Sub-pathway: pyruvate from D-glyceraldehyde 3-phosphate
Step 2 of 5: phosphoglycerate kinase (EC 2.7.2.3). Genes: pgk (Pla111_10880, A0A5C5WA39)
  (2R)-3-phosphoglycerate + ATP = (2R)-3-phospho-glyceroyl phosphate + ADP [RHEA:14801]
Step 4 of 5: phosphopyruvate hydratase (EC 4.2.1.11). Genes: eno (Pla111_22320, A0A5C5VZQ9)
  (2R)-2-phosphoglycerate = phosphoenolpyruvate + H2O [RHEA:10164]
Step 5 of 5: pyruvate kinase (EC 2.7.1.40). Genes: pyk (Pla111_29770, A0A5C5VTE8)
  pyruvate + ATP = phosphoenolpyruvate + ADP + H(+) [RHEA:18157]
